One subsystem of EMBL GEMs Mariprofundus micogutta ET2, a genome-scale metabolic model of Mariprofundus micogutta ET2: 7 reactions and 6 genes.
The model file names no subsystems; reactions are grouped by the subsystem or pathway that their identifiers have in BiGG, VMH, KEGG or MetaCyc, so a group may be only a fragment of its pathway.

reaction | equation | compartment | EC | gene rule | PMID
Acetate kinase | Acetate + ATP ⇌ Acetyl phosphate + ADP | cytosol | 2.7.2.15 | WP_072658523.1 or WP_072658983.1 | -
Phosphotransacetylase | Acetyl-CoA + Phosphate ⇌ Acetyl phosphate + CoA | cytosol | 2.3.1.8 | WP_072658913.1 | -
Acetyl-CoA synthetase | Acetate + ATP + CoA → Acetyl-CoA + AMP + Diphosphate | cytosol | 6.2.1.1 | WP_072658919.1 | -
Aldose reductase (acetol) | Acetol + H+ + NADPH → (S)-Propane-1,2-diol + NADP+ | cytosol | - | - | -
Pyruvate synthase | CoA + 2 Flavodoxin semi oxidized + Pyruvate → Acetyl-CoA + CO2 + 2 Flavodoxin reduced + H+ | cytosol | - | WP_072659801.1 | -
Alcohol dehydrogenase  reverse rxn  acetaldehyde   ethanol | Acetaldehyde + H+ + NADH → Ethanol + NAD+ | cytosol | 1.1.1.71 | WP_072660753.1 | -
Alcohol dehydrogenase (ethanol) | Ethanol + NAD+ ⇌ Acetaldehyde + H+ + NADH | cytosol | 1.1.1.71 | WP_072660753.1 | -

Subsystem: Pyruvate metabolism